Reactions with no subsystem in Bacteroides caccae ERR1022396
Subsystem of AGORA2 Bacteroides caccae ERR1022396, a genome-scale metabolic model of Bacteroides caccae ERR1022396, version 2.01. It holds 11 reactions and 3 genes.

- ADP [cytosol] + 4 H+ [periplasm] + phosphate [cytosol] -> ATP [cytosol] + H2O [cytosol] + 3 H+ [cytosol]. ATP synthase (four protons for one ATP), periplasmatic, no gene assigned.
- 2 H+ [cytosol] + 0.5 O2 [cytosol] + Ubiquinol-8 [cytosol] -> H2O [cytosol] + 2 H+ [periplasm] + Ubiquinone-8 [cytosol]. cytochrome oxidase bd (ubiquinol-8: 2 protons), periplasmatic, no gene assigned.
- Reduced ferredoxin -> Oxidized ferredoxin + Hydrogen in the cytosol. hydrogen:ferredoxin oxidoreductase (EC 1.12.7.2), no gene assigned.
- Hydrogen [cytosol] + 2 H+ [cytosol] + Ubiquinone-8 [cytosol] -> 2 H+ [periplasm] + Ubiquinol-8 [cytosol]. hydrogenase (ubiquinone-8: 2 protons), periplasmatic, no gene assigned.
- H+ + NADH + Ubiquinone-8 -> NAD+ + Ubiquinol-8 in the cytosol. NADH dehydrogenase (ubiquinone-8 ) (EC 1.6.5.3), encoded by ERR1022396.contigs.RAST.CDS.1615 or ERR1022396.contigs.RAST.CDS.12. MetaNetX MNXR83430.
- 4.5 H+ [cytosol] + NADH [cytosol] + Ubiquinone-8 [cytosol] -> 3.5 H+ [periplasm] + NAD+ [cytosol] + Ubiquinol-8 [cytosol]. NADH dehydrogenase (ubiquinone-8 & 3.5 protons), periplasmatic, no gene assigned.
- 2-Demethylmenaquinone 8 + H+ + NADH -> 2-Demethylmenaquinol 8 + NAD+ in the cytosol. NADH dehydrogenase (demethylmenaquinone-8 & 0 protons) (EC 1.6.5.3), encoded by ERR1022396.contigs.RAST.CDS.12 or ERR1022396.contigs.RAST.CDS.1615. MetaNetX MNXR26765.
- 6 Ferricytochrome c + 2 H2O + Ammonium <-> 6 Ferrocytochrome C + 8 H+ + Nitrite in the cytosol. Cytochrome c nitrite reductase (EC 1.7.2.2), encoded by ERR1022396.contigs.RAST.CDS.1318. MetaNetX MNXR93873.
- 2 H+ [cytosol] + Menaquinol 8 [cytosol] + 0.5 O2 [cytosol] -> H2O [cytosol] + 2 H+ [periplasm] + Menaquinone 8 [cytosol]. cytochrome oxidase bd (menaquinol-8: 2 protons), periplasmatic, no gene assigned.
- H+ + Menaquinone 8 + NADH -> Menaquinol 8 + NAD+ in the cytosol. NADH dehydrogenase (menaquinone-8 & 0 protons) (EC 1.6.5.3), encoded by ERR1022396.contigs.RAST.CDS.12 or ERR1022396.contigs.RAST.CDS.1615. MetaNetX MNXR83428.
- 0.0030965 10-Formyltetrahydrofolate + 0.0030965 2-Demethylmenaquinone 8 + 0.0030965 5-Methyltetrahydrofolate + 0.0030965 acyl carrier protein + 0.025011 Peptidoglycan polymer (n subunits) + 0.0030965 Adenosylcobalamin + 0.42793 L-alanine + 0.0030965 S-Adenosyl-L-methionine + 0.2467 L-arginine + 0.20083 L-asparagine + 0.20083 L-aspartate + 40.1102 ATP + 0.0030965 calcium(2+) + 0.0030965 Chloride + 0.010648 cardiolipin (tetraoctadecanoyl, n-C18:0) + 0.010648 cardiolipin (14-methyl-hexadecanoyl, anteiso-C17) + 0.010648 cardiolipin (15-methyl-hexadecanoyl, iso-C17) + 0.0030965 CoA + 0.0030965 Co2+ + 0.025011 core oligosaccharide lipid A + 0.084104 CTP + 0.0030965 Cu2+ + 0.076147 L-cysteine + 0.018449 dATP + 0.013595 dCTP + 0.013595 dGTP + DNA replication + 0.02504 dTDP-L-rhamnose + 0.018449 dTTP + 0.0030965 FAD + 0.0030965 Fe2+ + 0.0030965 Fe3+ + 0.21909 L-glutamine + 0.21909 L-glutamate + 0.50987 Glycine + 0.0030965 Reduced glutathione + 0.13541 GTP + 35.5403 H2O + 0.079264 L-histidine + 0.2418 L-isoleucine + 0.0030965 potassium + 0.02504 KDO(2)-lipid IV(A) with laurate + 0.37539 L-leucine + 0.28544 L-lysine + 0.1278 L-methionine + 0.0030965 magnesium + 0.0030965 Mn2+ + 0.0030965 Menaquinone 8 + 0.0030965 NAD+ + 0.0030965 NADP+ + 0.010648 phosphatidylethanolamine (dioctadecanoyl, n-C18:0) + 0.010648 Phosphatidylethanolamine (14-methyl-hexadecanoyl, anteiso-C17) + 0.010648 Phosphatidylethanolamine (15-methyl-hexadecanoyl, iso-C17) + 0.010648 Phosphatidylglycerol (dioctadecanoyl, n-C18:0) + 0.010648 Phosphatidylglycerol (14-methyl-hexadecanoyl, anteiso-C17) + 0.010648 Phosphatidylglycerol (15-methyl-hexadecanoyl, iso-C17) + 0.15452 L-phenylalanine + 0.0030965 Protoheme + 0.18435 L-proline + Protein biosynthesis + 0.0030965 Putrescine + 0.0030965 Pyridoxal 5-phosphate + 0.0030965 Ubiquinone-8 + 0.0030965 Riboflavin + RNA transcription + 0.17946 L-serine + 0.0030965 Siroheme + 0.0030965 sulfate + 0.0030965 Spermidine + 0.0030965 5,6,7,8-Tetrahydrofolate + 0.0030965 Thiamine diphosphate + 0.21107 L-threonine + 0.047202 L-tryptophan + 0.12068 L-tyrosine + 0.025011 Undecaprenyl diphosphate + 0.090832 UTP + 0.35223 L-valine + 0.0030965 Zinc -> 0.025011 Peptidoglycan polymer (n-1 subunits) + 40 ADP + 0.0030965 apoprotein + Produced biomass + 0.0030965 Cobinamide + 0.0030965 5,6-Dimethylbenzimidazole + 40 H+ + 39.9969 phosphate + 0.48461 Diphosphate in the cytosol. bio1, no gene assigned.

Genes: ERR1022396.contigs.RAST.CDS.12, ERR1022396.contigs.RAST.CDS.1615, ERR1022396.contigs.RAST.CDS.1318